L-threonine biosynthesis in Gordonia amarae NBRC 15530

Class: Amino-acid biosynthesis. Proteins placed by automatic annotation (unreviewed entries).

Sub-pathway: L-threonine from L-aspartate
Step 1 of 5: aspartate kinase (EC 2.7.2.4). Genes: ask (GOAMR_75_00150, G7GW80)
  L-aspartate + ATP = 4-phospho-L-aspartate + ADP [RHEA:23776]
Step 2 of 5: aspartate-semialdehyde dehydrogenase (EC 1.2.1.11). Genes: asd (GOAMR_75_00160, G7GW81)
  L-aspartate 4-semialdehyde + phosphate + NADP(+) = 4-phospho-L-aspartate + NADPH + H(+) [RHEA:24284]
Step 3 of 5: homoserine dehydrogenase (EC 1.1.1.3). Genes: hom (GOAMR_48_01040, G7GRG8)
  L-homoserine + NAD(+) = L-aspartate 4-semialdehyde + NADH + H(+) [RHEA:15757]
  L-homoserine + NADP(+) = L-aspartate 4-semialdehyde + NADPH + H(+) [RHEA:15761]
Step 4 of 5: homoserine kinase (EC 2.7.1.39). Genes: thrB (GOAMR_48_01060, G7GRH0)
  L-homoserine + ATP = O-phospho-L-homoserine + ADP + H(+) [RHEA:13985]
Step 5 of 5: threonine synthase (EC 4.2.3.1). Genes: thrC (GOAMR_48_01050, G7GRG9)
  O-phospho-L-homoserine + H2O = L-threonine + phosphate [RHEA:10840]
